DTTP biosynthesis in Algoriphagus iocasae

Class: Pyrimidine metabolism. Proteins placed by automatic annotation (unreviewed entries).

Member: thymidylate synthase (EC 2.1.1.45). Genes: thyA (FHS59_003368, A0A841MZ32)
  dUMP + (6R)-5,10-methylene-5,6,7,8-tetrahydrofolate = 7,8-dihydrofolate + dTMP [RHEA:12104]
